Glycerophospholipid metabolism in Alteraurantiacibacter aestuarii

Class: Membrane lipid metabolism. Proteins placed by automatic annotation (unreviewed entries).

Member: glycerol-3-phosphate dehydrogenase [NAD(P)(+)] (EC 1.1.1.94); glycerol-3-phosphate dehydrogenase (NAD(+)) (EC 1.1.1.8). Genes: gpsA (GRI32_04450, A0A844ZMC1)
  sn-glycerol 3-phosphate + NAD(+) = dihydroxyacetone phosphate + NADH + H(+) [RHEA:11092]
  sn-glycerol 3-phosphate + NADP(+) = dihydroxyacetone phosphate + NADPH + H(+) [RHEA:11096]
